Organism: Fusarium sporotrichioides. Proteins placed by automatic annotation (unreviewed entries).

Sub-pathway: nicotinate D-ribonucleotide from nicotinate
Step 1 of 1: nicotinate phosphoribosyltransferase (EC 6.3.4.21). Genes: FSPOR_6719 (A0A395S1U9)
  5-phospho-alpha-D-ribose 1-diphosphate + nicotinate + ATP + H2O = nicotinate beta-D-ribonucleotide + ADP + phosphate + diphosphate [RHEA:36163]

Sub-pathway: quinolinate from L-kynurenine
Step 1 of 3: kynurenine 3-monooxygenase (EC 1.14.13.9). Genes: BNA4 (FSPOR_2522, A0A395SKV8)
  L-kynurenine + NADPH + O2 + H(+) = 3-hydroxy-L-kynurenine + NADP(+) + H2O [RHEA:20545]
Step 2 of 3: kynureninase (EC 3.7.1.3). Genes: BNA5 (FSPOR_8796, A0A395RSI2), BNA5 (FSPOR_3152, A0A395SHB2)
  3-hydroxy-L-kynurenine + H2O = 3-hydroxyanthranilate + L-alanine + H(+) [RHEA:25143]
  L-kynurenine + H2O = anthranilate + L-alanine + H(+) [RHEA:16813]
Step 3 of 3: 3-hydroxyanthranilate 3,4-dioxygenase (EC 1.13.11.6). Genes: BNA1 (FSPOR_9604, A0A395RPH8)
  3-hydroxyanthranilate + O2 = (2Z,4Z)-2-amino-3-carboxymuconate 6-semialdehyde [RHEA:17953]

Sub-pathway: nicotinate D-ribonucleotide from quinolinate
Step 1 of 1: nicotinate-nucleotide diphosphorylase (carboxylating) (EC 2.4.2.19). Genes: FSPOR_841 (A0A395SSY6)
  nicotinate beta-D-ribonucleotide + CO2 + diphosphate = quinolinate + 5-phospho-alpha-D-ribose 1-diphosphate + 2 H(+) [RHEA:12733]

Sub-pathway: deamido-NAD(+) from nicotinate D-ribonucleotide
Step 1 of 1: nicotinate-nucleotide adenylyltransferase (EC 2.7.7.18); nicotinamide-nucleotide adenylyltransferase (EC 2.7.7.1). Genes: FSPOR_11397 (A0A395RGW5)
  nicotinate beta-D-ribonucleotide + ATP + H(+) = deamido-NAD(+) + diphosphate [RHEA:22860]
  beta-nicotinamide D-ribonucleotide + ATP + H(+) = diphosphate + NAD(+) [RHEA:21360]

Sub-pathway: NAD(+) from deamido-NAD(+) (L-Gln route)
Step 1 of 1: NAD(+) synthase (glutamine-hydrolyzing) (EC 6.3.5.1). Genes: FSPOR_7509 (A0A395RZ80)
  deamido-NAD(+) + L-glutamine + ATP + H2O = L-glutamate + AMP + diphosphate + NAD(+) + H(+) [RHEA:24384]

Pathway: NAD(+) biosynthesis (cofactor biosynthesis) in Fusarium sporotrichioides.
